MapMan bin: Lipid metabolism > fatty acid biosynthesis > fatty acid desaturation
Species: Oryza alta
Database: MapMan bin assignment (PLAZA 5.0)
Identifier: 5.1.7
Parent bin: Lipid metabolism > fatty acid biosynthesis
Child terms with annotated genes: Lipid metabolism > fatty acid biosynthesis > fatty acid desaturation > electron supply (15); Lipid metabolism > fatty acid biosynthesis > fatty acid desaturation > delta-9 stearoyl-ACP desaturase (16); Lipid metabolism > fatty acid biosynthesis > fatty acid desaturation > delta-12/delta-15 fatty acid desaturase (FAD2/3/6-8) (16); Lipid metabolism > fatty acid biosynthesis > fatty acid desaturation > trans-delta-3-hexadecenoic acid phosphatidylglycerol desaturase (FAD4) (2)

Lipid metabolism > fatty acid biosynthesis > fatty acid desaturation > electron supply (15):
GWHGAZTO005645, GWHGAZTO007153, GWHGAZTO009401, GWHGAZTO014224, GWHGAZTO019797, GWHGAZTO032393, GWHGAZTO035476, GWHGAZTO057976, GWHGAZTO059460, GWHGAZTO061716, GWHGAZTO065982, GWHGAZTO071459, GWHGAZTO076633, GWHGAZTO081448, GWHGAZTO084387

Lipid metabolism > fatty acid biosynthesis > fatty acid desaturation > delta-9 stearoyl-ACP desaturase (16):
GWHGAZTO006278, GWHGAZTO006658, GWHGAZTO010338, GWHGAZTO018588, GWHGAZTO024693, GWHGAZTO029158, GWHGAZTO047091, GWHGAZTO047098, GWHGAZTO058618, GWHGAZTO058969, GWHGAZTO070177, GWHGAZTO070178, GWHGAZTO074811, GWHGAZTO078838, GWHGAZTO093866, GWHGAZTO093871

Lipid metabolism > fatty acid biosynthesis > fatty acid desaturation > delta-12/delta-15 fatty acid desaturase (FAD2/3/6-8) (16):
GWHGAZTO001918, GWHGAZTO010075, GWHGAZTO013290, GWHGAZTO020432, GWHGAZTO023494, GWHGAZTO043326, GWHGAZTO043327, GWHGAZTO043329, GWHGAZTO048706, GWHGAZTO058226, GWHGAZTO062316, GWHGAZTO065292, GWHGAZTO072083, GWHGAZTO081356, GWHGAZTO093191, GWHGAZTO095298

Lipid metabolism > fatty acid biosynthesis > fatty acid desaturation > trans-delta-3-hexadecenoic acid phosphatidylglycerol desaturase (FAD4) (2):
GWHGAZTO046990, GWHGAZTO093791
